UMP biosynthesis via de novo pathway in Acidovorax kalamii

Class: Pyrimidine metabolism. Proteins placed by automatic annotation (unreviewed entries).

Sub-pathway: (S)-dihydroorotate from bicarbonate
Step 1 of 3: carbamoyl-phosphate synthase (glutamine-hydrolyzing) (EC 6.3.5.5); glutaminase (EC 3.5.1.2). Genes: carA (CBY09_07350, A0A235ERP9)
  hydrogencarbonate + L-glutamine + 2 ATP + H2O = carbamoyl phosphate + L-glutamate + 2 ADP + phosphate + 2 H(+) [RHEA:18633]
  L-glutamine + H2O = L-glutamate + NH4(+) [RHEA:15889]
Step 1 of 3: carbamoyl-phosphate synthase (glutamine-hydrolyzing) (EC 6.3.5.5); carbamoyl-phosphate synthase (ammonia) (EC 6.3.4.16). Genes: carB (CBY09_07355, A0A235ERC9)
  hydrogencarbonate + L-glutamine + 2 ATP + H2O = carbamoyl phosphate + L-glutamate + 2 ADP + phosphate + 2 H(+) [RHEA:18633]
  hydrogencarbonate + NH4(+) + 2 ATP = carbamoyl phosphate + 2 ADP + phosphate + 2 H(+) [RHEA:18029]
Step 2 of 3: aspartate carbamoyltransferase (EC 2.1.3.2). Genes: pyrB (CBY09_20575, A0A235EH99)
  carbamoyl phosphate + L-aspartate = N-carbamoyl-L-aspartate + phosphate + H(+) [RHEA:20013]
Step 3 of 3: dihydroorotase (EC 3.5.2.3). Genes: pyrC (CBY09_09190, A0A235EMH5)
  (S)-dihydroorotate + H2O = N-carbamoyl-L-aspartate + H(+) [RHEA:24296]

Sub-pathway: orotate from (S)-dihydroorotate (quinone route)
Step 1 of 1: dihydroorotate dehydrogenase (quinone) (EC 1.3.5.2). Genes: pyrD (CBY09_02895, A0A235ES26)
  (S)-dihydroorotate + a quinone = orotate + a quinol [RHEA:30187]

Sub-pathway: UMP from orotate
Step 1 of 2: orotate phosphoribosyltransferase (EC 2.4.2.10). Genes: pyrE (CBY09_13720, A0A235ELV3)
  orotidine 5'-phosphate + diphosphate = orotate + 5-phospho-alpha-D-ribose 1-diphosphate [RHEA:10380]
Step 2 of 2: orotidine-5'-phosphate decarboxylase (EC 4.1.1.23). Genes: pyrF (CBY09_11575, A0A235EKR5)
  orotidine 5'-phosphate + H(+) = UMP + CO2 [RHEA:11596]
